MapMan bin: External stimuli response > symbiont > symbiosis signalling pathway > transcription factor (NIN)
Species: Physcomitrium patens
Database: MapMan bin assignment (PLAZA 5.0)
Identifier: 26.10.1.8
Parent bin: External stimuli response > symbiont > symbiosis signalling pathway

Genes assigned to this bin (9):
LOC112275200 LOC112275212 LOC112286382 LOC112289804 LOC112292789 LOC112296151 Pp3c17_4370 Pp3c17_4375 Pp3c19_2720
